Organism: Desulfurobacterium thermolithotrophum DSM 11699. Proteins placed by automatic annotation (unreviewed entries).

Sub-pathway: AMP from IMP
Step 1 of 2: adenylosuccinate synthase (EC 6.3.4.4). Genes: purA (Dester_0020, F0S0F2)
  IMP + L-aspartate + GTP = N(6)-(1,2-dicarboxyethyl)-AMP + GDP + phosphate + 2 H(+) [RHEA:15753]
Step 2 of 2: adenylosuccinate lyase (EC 4.3.2.2). Genes: Dester_0916 (F0S3Y4)
  (2S)-2-[5-amino-1-(5-phospho-beta-D-ribosyl)imidazole-4-carboxamido]succinate = 5-amino-1-(5-phospho-beta-D-ribosyl)imidazole-4-carboxamide + fumarate [RHEA:23920]
  N(6)-(1,2-dicarboxyethyl)-AMP = fumarate + AMP [RHEA:16853]

Pathway: AMP biosynthesis via de novo pathway (purine metabolism) in Desulfurobacterium thermolithotrophum DSM 11699.
